Organism: Wansuia hejianensis NSJ-29, genome GCF_014337215.1 (Clostridia); 8 of 10 orthologous groups of one pathway present.

- AcoB, Pyruvate/2-oxoglutarate/acetoin dehydrogenase complex, dehydrogenase (E1) component, beta subunit (COG0022; EC 1.2.4.1): H9Q79_RS05330 (WP_118643767.1, 324 aa), H9Q79_RS06995 (WP_118647492.1, 326 aa)
  N(6)-[(R)-lipoyl]-L-lysyl-[protein] + pyruvate + H(+) = N(6)-[(R)-S(8)-acetyldihydrolipoyl]-L-lysyl-[protein] + CO2
- AceF, Pyruvate/2-oxoglutarate dehydrogenase complex, dihydrolipoamide acyltransferase (E2) component (COG0508; EC 2.3.1.12): H9Q79_RS05325 (WP_249329344.1, 411 aa), H9Q79_RS06990 (WP_118647490.1, 444 aa)
  N(6)-[(R)-dihydrolipoyl]-L-lysyl-[protein] + acetyl-CoA = N(6)-[(R)-S(8)-acetyldihydrolipoyl]-L-lysyl-[protein] + CoA
- PorA, Pyruvate:ferredoxin oxidoreductase or related 2-oxoacid:ferredoxin oxidoreductase, alpha subunit (COG0674; EC 1.2.7.1): H9Q79_RS03330 (WP_249329189.1, 384 aa), H9Q79_RS06860 (WP_249329506.1, 1181 aa), H9Q79_RS08860 (WP_249329665.1, 1168 aa)
  2 oxidized [2Fe-2S]-[ferredoxin] + pyruvate + CoA = 2 reduced [2Fe-2S]-[ferredoxin] + acetyl-CoA + CO2 + H(+)
- PorB, Pyruvate:ferredoxin oxidoreductase or related 2-oxoacid:ferredoxin oxidoreductase, beta subunit (COG1013; EC 1.2.7.1): H9Q79_RS03335 (WP_118645947.1, 269 aa), H9Q79_RS06860 (WP_249329506.1, 1181 aa), H9Q79_RS08860 (WP_249329665.1, 1168 aa)
  2 oxidized [2Fe-2S]-[ferredoxin] + pyruvate + CoA = 2 reduced [2Fe-2S]-[ferredoxin] + acetyl-CoA + CO2 + H(+)
- PorG, Pyruvate:ferredoxin oxidoreductase or related 2-oxoacid:ferredoxin oxidoreductase, gamma subunit (COG1014; EC 1.2.7.1): H9Q79_RS03340 (WP_118645945.1, 185 aa), H9Q79_RS06860 (WP_249329506.1, 1181 aa), H9Q79_RS08860 (WP_249329665.1, 1168 aa)
  2 oxidized [2Fe-2S]-[ferredoxin] + pyruvate + CoA = 2 reduced [2Fe-2S]-[ferredoxin] + acetyl-CoA + CO2 + H(+)
- AcoA, TPP-dependent pyruvate or acetoin dehydrogenase subunit alpha (COG1071; EC 1.2.4.1): H9Q79_RS05335 (WP_249329345.1, 319 aa), H9Q79_RS07000 (WP_118647494.1, 317 aa)
  N(6)-[(R)-lipoyl]-L-lysyl-[protein] + pyruvate + H(+) = N(6)-[(R)-S(8)-acetyldihydrolipoyl]-L-lysyl-[protein] + CO2
- PorD, Pyruvate:ferredoxin oxidoreductase or related 2-oxoacid:ferredoxin oxidoreductase, delta subunit (COG1144; EC 1.2.7.1): H9Q79_RS05110 (WP_118643741.1, 266 aa), H9Q79_RS08860 (WP_249329665.1, 1168 aa)
  2 oxidized [2Fe-2S]-[ferredoxin] + pyruvate + CoA = 2 reduced [2Fe-2S]-[ferredoxin] + acetyl-CoA + CO2 + H(+)
- PflD, Pyruvate-formate lyase (COG1882; EC 2.3.1.54): H9Q79_RS05380 (WP_249329351.1, 825 aa), H9Q79_RS08755 (WP_249329655.1, 798 aa), H9Q79_RS08810 (WP_118643091.1, 795 aa)
  formate + acetyl-CoA = pyruvate + CoA
Not found in this genome: AceE (COG2609), PDC1 (COG3961)

Pathway or system: Pyruvate oxidation.
